Pathway: Oxidative phosphorylation - Streptomyces spinosirectus
KEGG pathway sspn00190
Organism: Streptomyces spinosirectus (Prokaryotes > Bacteria > Actinomycetota > Streptomyces)
Derived from the reference map by orthology, which does not show that the pathway is active here.
Class: Metabolism > Energy metabolism

Reactions:
* Succinate + Quinone => Fumarate + Hydroquinone. Quinone + Succinate <=> Hydroquinone + Fumarate (R02164, EC 1.3.5.1). Catalysed by succinate dehydrogenase flavoprotein subunit: sdhA (LXH13_16590), LXH13_25860, LXH13_34575, LXH13_34985, LXH13_37990; succinate dehydrogenase iron-sulfur subunit: LXH13_16595, LXH13_25855, LXH13_34580; succinate dehydrogenase cytochrome b subunit: sdhC (LXH13_16580), LXH13_34570; succinate dehydrogenase membrane anchor subunit: LXH13_16585.
* Ubiquinone + NADH + H+ => Ubiquinol + NAD+. Ubiquinone + NADH + H+ + 4 H+ <=> Ubiquinol + NAD+ + 4 H+ (R11945, EC 7.1.1.2). Catalysed by NADH-quinone oxidoreductase subunit A: LXH13_17680, LXH13_17890; NADH-quinone oxidoreductase subunit B: LXH13_17675, LXH13_17885; NADH-quinone oxidoreductase subunit C: LXH13_17880, LXH13_17670; NADH-quinone oxidoreductase subunit D: LXH13_17875, LXH13_18870; NADH-quinone oxidoreductase subunit E: nuoE (LXH13_17870); NADH-quinone oxidoreductase subunit F: nuoF (LXH13_17865), LXH13_32155; NADH-quinone oxidoreductase subunit G: LXH13_17860; NADH-quinone oxidoreductase subunit H: LXH13_17665, nuoH (LXH13_17855); NADH-quinone oxidoreductase subunit I: LXH13_17660, nuoI (LXH13_17850); NADH-quinone oxidoreductase subunit J: LXH13_17655, LXH13_17845; NADH-quinone oxidoreductase subunit K: nuoK (LXH13_17650), nuoK (LXH13_17840); NADH-quinone oxidoreductase subunit L: LXH13_17645, nuoL (LXH13_17835); NADH-quinone oxidoreductase subunit M: LXH13_17640, LXH13_17830; NADH-quinone oxidoreductase subunit N: LXH13_17635, nuoN (LXH13_17825).

Other genes on the map:
* LXH13_19980: FAD-dependent oxidoreductase [K03885; EC 1.6.5.9]
* LXH13_21870: NAD(P)/FAD-dependent oxidoreductase [K03885; EC 1.6.5.9]
* LXH13_24240: NAD(P)/FAD-dependent oxidoreductase [K03885; EC 1.6.5.9]
* LXH13_31825: NAD(P)/FAD-dependent oxidoreductase [K03885; EC 1.6.5.9]
* LXH13_39205: NAD(P)/FAD-dependent oxidoreductase [K03885; EC 1.6.5.9]
* LXH13_02195: NAD(P)/FAD-dependent oxidoreductase [K03885; EC 1.6.5.9]
* LXH13_11280: Rieske (2Fe-2S) protein [K03890; EC 7.1.1.8]
* LXH13_10655: cytochrome bc complex cytochrome b subunit [K03891; EC 7.1.1.8]
* LXH13_11275: cytochrome bc complex cytochrome b subunit [K03891; EC 7.1.1.8]
* LXH13_34975: cytochrome bc complex cytochrome b subunit [K03891; EC 7.1.1.8]
* LXH13_35970: cytochrome bc complex cytochrome b subunit [K03891; EC 7.1.1.8]
* LXH13_37795: ubiquinol-cytochrome c reductase cytochrome b subunit [K03891; EC 7.1.1.8]
* LXH13_39350: cytochrome bc complex cytochrome b subunit [K03891; EC 7.1.1.8]
* LXH13_11285: c-type cytochrome [K03889; EC 7.1.1.8]
* LXH13_10015: heme o synthase [K02257; EC 2.5.1.141]
* LXH13_11305: cytochrome c oxidase subunit 4 [K27109; EC 7.1.1.9]
* LXH13_11290: heme-copper oxidase subunit III [K02276; EC 7.1.1.9]
* ctaD (LXH13_11310): cytochrome c oxidase subunit I [K02274; EC 7.1.1.9]
* ctaD (LXH13_36240): cytochrome c oxidase subunit I [K02274; EC 7.1.1.9]
* ctaD (LXH13_37805): cytochrome c oxidase subunit I [K02274; EC 7.1.1.9]
* ctaD (LXH13_39135): cytochrome c oxidase subunit I [K02274; EC 7.1.1.9]
* coxB (LXH13_11315): cytochrome c oxidase subunit II [K02275; EC 7.1.1.9]
* LXH13_10000: COX15/CtaA family protein [K02259; EC 1.17.99.9]
* LXH13_20835: cytochrome ubiquinol oxidase subunit I [K00425; EC 7.1.1.7]
* LXH13_23515: cytochrome ubiquinol oxidase subunit I [K00425; EC 7.1.1.7]
* cydB (LXH13_20840): cytochrome d ubiquinol oxidase subunit II [K00426; EC 7.1.1.7]
* LXH13_23520: cytochrome d ubiquinol oxidase subunit II [K00426; EC 7.1.1.7]
* atpA (LXH13_27130): F0F1 ATP synthase subunit alpha [K02111; EC 7.1.2.2, 7.2.2.1]
* atpD (LXH13_27140): F0F1 ATP synthase subunit beta [K02112; EC 7.1.2.2, 7.2.2.1]
* LXH13_27135: F0F1 ATP synthase subunit gamma [K02115]
* LXH13_27125: F0F1 ATP synthase subunit delta [K02113]
* LXH13_27145: F0F1 ATP synthase subunit epsilon [K02114]
* atpB (LXH13_27110): F0F1 ATP synthase subunit A [K02108]
* LXH13_27120: F0F1 ATP synthase subunit B [K02109]
* atpE (LXH13_27115): ATP synthase F0 subunit C [K02110]
* LXH13_18955: inorganic diphosphatase [K01507; EC 3.6.1.1]
* LXH13_22015: RNA degradosome polyphosphate kinase [K00937; EC 2.7.4.1]

Modules complete in this genome:
* NADH:quinone oxidoreductase, prokaryotes (M00144)
* Succinate dehydrogenase, prokaryotes (M00149)
* Cytochrome bc1 complex respiratory unit (M00151)
* Cytochrome c oxidase, prokaryotes (M00155)
* F-type ATPase, prokaryotes and chloroplasts (M00157)
